# Mannose type O-glycan biosynthesis - Actinomyces oris
KEGG pathway aos00515
Organism: Actinomyces oris (Prokaryotes > Bacteria > Actinomycetota > Actinomyces)
Genes are placed on KEGG's reference pathway by orthology. The organism may not use every step.
Class: Metabolism > Glycan biosynthesis and metabolism

Biosynthesis of mammalian O-mannosyl glycans is initiated by the transfer of mannose from mannose-P-Dol to serine or threonine residue, followed by extensions with N-acetylglucosamine (GlcNAc) and galactose (Gal) to generate core M1, M2 and M3 glycans. Core M1 and M2 glycans can then be further attached by fucose residues, sialic acid terminals and sulfatded glucuroinc acid terminals. Core M3 glycan is involved in the synthesis of alpha-dystroglycan, a heavily glycosylated protein found in muscle and brain tissues. Core M3 glycan contains a tandem repeat of ribitol 5-phosphate (Rbo5P) and -alpha3-GlcA-beta3-Xyl- repeating structures. Defects of genes encoding core glycans and modified core M3 glycans are associated with various congenital diseases, such as muscular dystrophies caused by reduced O-mannosylation of alpha-dystroglycan in skeletal muscles.

## Reactions
  Dolichyl phosphate D-mannose + [Protein]-L-serine => (Man)1 (Ser/Thr)1. Dolichyl phosphate D-mannose + [Protein]-L-serine <=> Dolichyl phosphate + G13027 (R07620, EC 2.4.1.109). Catalysed by dolichyl-phosphate-mannose-protein mannosyltransferase: AXE84_06285.
